Solute transport > carrier-mediated transport > MPC pyruvate carrier complex > component MPC1
Hordeum vulgare, MapMan bin assignment (PLAZA 5.0)

Identifier: 24.2.22.1
Parent bin: Solute transport > carrier-mediated transport > MPC pyruvate carrier complex

Genes assigned to this bin (2):
- Horvu_MOREX_1H01G100000
- Horvu_MOREX_2H01G514000
